Pip5k1a
Organism: Rattus norvegicus (translated from human by orthology)
Evidence: text mining, prediction, high-throughput screens or automatic expansion of pathway diagrams; not curated as such by hand
Identifier: D3ZSI8
Protein name: Phosphatidylinositol 4-phosphate 5-kinase type-1 alpha

Text-mined or predicted regulation:
1. Transcription factors without a cited paper, each regulates transcription of Pip5k1a: A0A8I5ZMQ8, E2f4, Ets1, Fos, Foxa1, Gata3 [PAZAR, DoRothEA confidence D]; A0A8I5ZPH2, Mbd3 [ReMap, DoRothEA confidence D]; Max, Nrf1, Usf2 [ENCODE-proximal]; Mitf [HOCOMOCO, PAZAR, DoRothEA confidence C]